Citrate cycle (TCA cycle) in Streptomyces parvulus
Subsystem of KBase model GCF_001660045.1, a genome-scale metabolic model of Streptomyces parvulus. It holds 11 reactions and 11 genes.
The model file names no subsystems; reactions are grouped by the subsystem or pathway that their identifiers have in BiGG, VMH, KEGG or MetaCyc, so a group may be only a fragment of its pathway.

- NAD + L-Malate ⇌ NADH + Oxaloacetate + H+ in the cytosol. (S)-malate:NAD+ oxidoreductase (EC 1.1.1.299, 1.1.1.37), encoded by Spa2297_RS20360. KEGG R00342.
- H2O + Acetyl-CoA + Oxaloacetate → CoA + H+ + Citrate in the cytosol. acetyl-CoA:oxaloacetate C-acetyltransferase (thioester-hydrolysing) (EC 2.3.3.1, 2.3.3.16, 2.3.3.3), encoded by Spa2297_RS11565 and Spa2297_RS14470 and Spa2297_RS24720. KEGG R00351.
- Citrate ⇌ H2O + cis-Aconitate in the cytosol. citrate hydro-lyase (cis-aconitate-forming) (EC 4.2.1.3, 4.2.1.4), encoded by acnA. KEGG R01325.
- Isocitrate ⇌ H2O + cis-Aconitate in the cytosol. isocitrate hydro-lyase (cis-aconitate-forming) (EC 4.2.1.3), encoded by acnA. KEGG R01900.
- ATP + CoA + Succinate ⇌ ADP + Phosphate + Succinyl-CoA in the cytosol. Succinate:CoA ligase (ADP-forming) (EC 6.2.1.5), encoded by sucC and sucC and sucD and sucD. KEGG R00405.
- Succinyl-CoA + Dihydrolipoamide ⇌ CoA + S-Succinyldihydrolipoamide in the cytosol. succinyl-CoA:enzyme N6-(dihydrolipoyl)lysine S-succinyltransferase (EC 2.3.1.61), encoded by Spa2297_RS22310. KEGG R02570.
- Lipoamide + 3-Carboxy-1-hydroxypropyl-ThPP ⇌ TPP + S-Succinyldihydrolipoamide in the cytosol. 3-Carboxy-1-hydroxypropyl-ThPP:lipoamde (EC 1.2.4.2), encoded by Spa2297_RS22310. KEGG R03316.
- 2-Oxoglutarate + TPP + H+ → CO2 + 3-Carboxy-1-hydroxypropyl-ThPP in the cytosol. 2-Oxoglutarate:Thiamin diphosphate 2-oxidoreductase(decarboxylating (EC 1.2.4.2), encoded by Spa2297_RS22310. KEGG R00621.
- L-Malate ⇌ H2O + Fumarate in the cytosol. (S)-malate hydro-lyase (fumarate-forming) (EC 4.2.1.2), encoded by Spa2297_RS21355 or Spa2297_RS21350. KEGG R01082.
- NADP + Isocitrate ⇌ NADPH + H+ + Oxalosuccinate in the cytosol. Isocitrate:NADP+ oxidoreductase (decarboxylating) (EC 1.1.1.42), encoded by Spa2297_RS28610. KEGG R01899.
- H+ + Oxalosuccinate → CO2 + 2-Oxoglutarate in the cytosol. oxalosuccinate carboxy-lyase (2-oxoglutarate-forming) (EC 1.1.1.42, 4.1.1.-), encoded by Spa2297_RS28610. KEGG R00268.

Genes: Spa2297_RS28610, Spa2297_RS22310, Spa2297_RS20360, sucC, sucD, Spa2297_RS21355, Spa2297_RS21350, acnA, Spa2297_RS11565, Spa2297_RS14470, Spa2297_RS24720